Pathway: Nonribosomal peptide structures - Agrobacterium sp. 33MFTa1.1
KEGG pathway agt01054
Organism: Agrobacterium sp. 33MFTa1.1 (Prokaryotes > Bacteria > Alphaproteobacteria > Agrobacterium)
Derived from the reference map by orthology, which does not show that the pathway is active here.
Class: Metabolism > Metabolism of terpenoids and polyketides

## Genes
  EYD00_19700: aspartate/glutamate racemase family protein [K01779; EC 5.1.1.13]
  EYD00_24890: aspartate/glutamate racemase family protein [K01779; EC 5.1.1.13]

## Compounds on the reference map, across all species
L-Serine; Viomycin; Bleomycin B2; Microcystin LR; Gramicidin S; Pristinamycin IA; Mycosubtilin; Tyrocidine; Fengycin; Surfactin; Lichenysin D; Iturin A; Bacillomycin D; Syringomycin; Bacitracin A; Aminomalonyl-[acp]; Colibactin
